Myo-inositol biosynthesis in Coffea arabica

Class: Polyol metabolism. Proteins placed by automatic annotation (unreviewed entries).

Sub-pathway: myo-inositol from D-glucose 6-phosphate
Step 1 of 2: inositol-3-phosphate synthase (EC 5.5.1.4). Genes: D2JUQ9, LOC113699272 (A0A6P6TBP4)
  D-glucose 6-phosphate = 1D-myo-inositol 3-phosphate [RHEA:10716]
Step 2 of 2: inositol-phosphate phosphatase (EC 3.1.3.25). Genes: LOC113707693 (A0A6P6U5D8), LOC113708688 (A0A6P6U9E4), LOC113710276 (A0A6P6UEI1)
  a myo-inositol phosphate + H2O = myo-inositol + phosphate [RHEA:24056]

Not placed at a step:
Other members. Genes: LOC113701921 (A0A6P6TKQ2)
